A KEGG organism pathway
Organism: Yamadazyma tenuis (Eukaryotes > Fungi > Ascomycetes > Pichiomycetes)
Projected from a reference pathway through KEGG orthologs, so not all of it need apply to this organism.

## Genes
- AMD1 (18249576): AMP deaminase [K01490; EC 3.5.4.6]
- PSN45_002387 (18245580): magnesium-transporting ATPase (P-type) [K01539; EC 7.2.2.13]
- ENO1 (18250307): phosphopyruvate hydratase [K01689; EC 4.2.1.11]
- CAP2 (18247801): F-actin-capping protein subunit beta [K10365]

This pathway is Cytoskeleton in muscle cells - Yamadazyma tenuis.
KEGG pathway cten04820
Class: Cellular Processes > Cell motility
